A KEGG organism pathway
Organism: Leuresthes tenuis (California grunion) (Eukaryotes > Animals > Fishes > other Teleostei)
Derived from the reference map by orthology, which does not show that the pathway is active here.
Only part of this genome's gene assignments is listed here. (part 4 of 5)

Genes
- 140287885: U5 spliceosomal RNA [K14279]
- 140287887: U5 spliceosomal RNA [K14279]
- 140287888: U5 spliceosomal RNA [K14279]
- 140287894: U5 spliceosomal RNA [K14279]
- 140287896: U5 spliceosomal RNA [K14279]
- 140287898: U5 spliceosomal RNA [K14279]
- 140287899: U5 spliceosomal RNA [K14279]
- 140287900: U5 spliceosomal RNA [K14279]
- 140287901: U5 spliceosomal RNA [K14279]
- 140287902: U5 spliceosomal RNA [K14279]
- 140287906: U5 spliceosomal RNA [K14279]
- 140287909: U5 spliceosomal RNA [K14279]
- 140287913: U5 spliceosomal RNA [K14279]
- 140287914: U5 spliceosomal RNA [K14279]
- 140287915: U5 spliceosomal RNA [K14279]
- 140287918: U5 spliceosomal RNA [K14279]
- 140287920: U5 spliceosomal RNA [K14279]
- 140287921: U5 spliceosomal RNA [K14279]
- 140287922: U5 spliceosomal RNA [K14279]
- 140287923: U5 spliceosomal RNA [K14279]
- 140287929: U5 spliceosomal RNA [K14279]
- 140287931: U5 spliceosomal RNA [K14279]
- 140287932: U5 spliceosomal RNA [K14279]
- 140287937: U5 spliceosomal RNA [K14279]
- 140287939: U5 spliceosomal RNA [K14279]
- 140287958: U5 spliceosomal RNA [K14279]
- 140287959: U5 spliceosomal RNA [K14279]
- 140287960: U5 spliceosomal RNA [K14279]
- 140287961: U5 spliceosomal RNA [K14279]
- 140287963: U5 spliceosomal RNA [K14279]
- 140287965: U5 spliceosomal RNA [K14279]
- 140287966: U5 spliceosomal RNA [K14279]
- 140287967: U5 spliceosomal RNA [K14279]
- 140287969: U5 spliceosomal RNA [K14279]
- 140287970: U5 spliceosomal RNA [K14279]
- 140287975: U5 spliceosomal RNA [K14279]
- 140287976: U5 spliceosomal RNA [K14279]
- 140287977: U5 spliceosomal RNA [K14279]
- 140287978: U5 spliceosomal RNA [K14279]
- 140288003: U5 spliceosomal RNA [K14279]
- 140288006: U5 spliceosomal RNA [K14279]
- 140288007: U5 spliceosomal RNA [K14279]
- 140288008: U5 spliceosomal RNA [K14279]
- 140288009: U5 spliceosomal RNA [K14279]
- 140288010: U5 spliceosomal RNA [K14279]
- 140288049: U5 spliceosomal RNA [K14279]
- 140288050: U5 spliceosomal RNA [K14279]
- 140288051: U5 spliceosomal RNA [K14279]
- 140288052: U5 spliceosomal RNA [K14279]
- 140288057: U5 spliceosomal RNA [K14279]
- 140288061: U5 spliceosomal RNA [K14279]
- 140288062: U5 spliceosomal RNA [K14279]
- 140288065: U5 spliceosomal RNA [K14279]
- 140288066: U5 spliceosomal RNA [K14279]
- 140288100: U5 spliceosomal RNA [K14279]
- 140288101: U5 spliceosomal RNA [K14279]
- 140288106: U5 spliceosomal RNA [K14279]
- 140288107: U5 spliceosomal RNA [K14279]
- 140288115: U5 spliceosomal RNA [K14279]
- 140288118: U5 spliceosomal RNA [K14279]
- 140288119: U5 spliceosomal RNA [K14279]
- 140288145: U5 spliceosomal RNA [K14279]
- 140288147: U5 spliceosomal RNA [K14279]
- 140288150: U5 spliceosomal RNA [K14279]
- 140288153: U5 spliceosomal RNA [K14279]
- 140288154: U5 spliceosomal RNA [K14279]
- 140288164: U5 spliceosomal RNA [K14279]
- 140288165: U5 spliceosomal RNA [K14279]
- 140288166: U5 spliceosomal RNA [K14279]
- 140288172: U5 spliceosomal RNA [K14279]
- 140288185: U5 spliceosomal RNA [K14279]
- 140288186: U5 spliceosomal RNA [K14279]
- 140288196: U5 spliceosomal RNA [K14279]
- 140288197: U5 spliceosomal RNA [K14279]
- 140288246: U5 spliceosomal RNA [K14279]
- 140288247: U5 spliceosomal RNA [K14279]
- 140288250: U5 spliceosomal RNA [K14279]
- 140288251: U5 spliceosomal RNA [K14279]
- 140297510: U5 spliceosomal RNA [K14279]
- 140297511: U5 spliceosomal RNA [K14279]
- 140302559: U5 spliceosomal RNA [K14279]
- 140302560: U5 spliceosomal RNA [K14279]
- 140302561: U5 spliceosomal RNA [K14279]
- 140302562: U5 spliceosomal RNA [K14279]
- 140302563: U5 spliceosomal RNA [K14279]
- 140302566: U5 spliceosomal RNA [K14279]
- 140302567: U5 spliceosomal RNA [K14279]
- 140302568: U5 spliceosomal RNA [K14279]
- 140302569: U5 spliceosomal RNA [K14279]
- 140302570: U5 spliceosomal RNA [K14279]
- 140302571: U5 spliceosomal RNA [K14279]
- 140302572: U5 spliceosomal RNA [K14279]
- 140302573: U5 spliceosomal RNA [K14279]
- 140302574: U5 spliceosomal RNA [K14279]
- 140302576: U5 spliceosomal RNA [K14279]
- 140302578: U5 spliceosomal RNA [K14279]
- 140302579: U5 spliceosomal RNA [K14279]
- 140302580: U5 spliceosomal RNA [K14279]
- 140302581: U5 spliceosomal RNA [K14279]
- 140302582: U5 spliceosomal RNA [K14279]
- 140302583: U5 spliceosomal RNA [K14279]
- 140302584: U5 spliceosomal RNA [K14279]
- 140302585: U5 spliceosomal RNA [K14279]
- 140302587: U5 spliceosomal RNA [K14279]
- 140302588: U5 spliceosomal RNA [K14279]
- 140302590: U5 spliceosomal RNA [K14279]
- 140302591: U5 spliceosomal RNA [K14279]
- 140302592: U5 spliceosomal RNA [K14279]
- 140302593: U5 spliceosomal RNA [K14279]
- 140302594: U5 spliceosomal RNA [K14279]
- 140302595: U5 spliceosomal RNA [K14279]
- 140302596: U5 spliceosomal RNA [K14279]
- 140302598: U5 spliceosomal RNA [K14279]
- 140302599: U5 spliceosomal RNA [K14279]
- 140302600: U5 spliceosomal RNA [K14279]
- 140302602: U5 spliceosomal RNA [K14279]
- 140302603: U5 spliceosomal RNA [K14279]
- 140302604: U5 spliceosomal RNA [K14279]
- 140302605: U5 spliceosomal RNA [K14279]
- 140302606: U5 spliceosomal RNA [K14279]
- 140302607: U5 spliceosomal RNA [K14279]
- 140302609: U5 spliceosomal RNA [K14279]
- 140302610: U5 spliceosomal RNA [K14279]
- 140302611: U5 spliceosomal RNA [K14279]
- 140302612: U5 spliceosomal RNA [K14279]
- 140302614: U5 spliceosomal RNA [K14279]
- 140302615: U5 spliceosomal RNA [K14279]
- 140302616: U5 spliceosomal RNA [K14279]
- 140302617: U5 spliceosomal RNA [K14279]
- 140302618: U5 spliceosomal RNA [K14279]
- 140302620: U5 spliceosomal RNA [K14279]
- 140302621: U5 spliceosomal RNA [K14279]
- 140302622: U5 spliceosomal RNA [K14279]
- 140302623: U5 spliceosomal RNA [K14279]
- 140302624: U5 spliceosomal RNA [K14279]
- 140302626: U5 spliceosomal RNA [K14279]
- 140302627: U5 spliceosomal RNA [K14279]
- 140302628: U5 spliceosomal RNA [K14279]
- 140302629: U5 spliceosomal RNA [K14279]
- 140302631: U5 spliceosomal RNA [K14279]
- 140302633: U5 spliceosomal RNA [K14279]
- 140302634: U5 spliceosomal RNA [K14279]
- 140302635: U5 spliceosomal RNA [K14279]
- 140302636: U5 spliceosomal RNA [K14279]
- 140302637: U5 spliceosomal RNA [K14279]
- 140302639: U5 spliceosomal RNA [K14279]
- 140302640: U5 spliceosomal RNA [K14279]
- 140302642: U5 spliceosomal RNA [K14279]
- 140302643: U5 spliceosomal RNA [K14279]
- 140302644: U5 spliceosomal RNA [K14279]
- 140302645: U5 spliceosomal RNA [K14279]
- 140302646: U5 spliceosomal RNA [K14279]
- 140302647: U5 spliceosomal RNA [K14279]
- 140302648: U5 spliceosomal RNA [K14279]
- 140302649: U5 spliceosomal RNA [K14279]
- 140302651: U5 spliceosomal RNA [K14279]
- 140302653: U5 spliceosomal RNA [K14279]
- 140302654: U5 spliceosomal RNA [K14279]
- 140302655: U5 spliceosomal RNA [K14279]
- 140302656: U5 spliceosomal RNA [K14279]
- 140302657: U5 spliceosomal RNA [K14279]
- 140302658: U5 spliceosomal RNA [K14279]
- 140302659: U5 spliceosomal RNA [K14279]
- 140302660: U5 spliceosomal RNA [K14279]
- 140302661: U5 spliceosomal RNA [K14279]
- 140302665: U5 spliceosomal RNA [K14279]
- 140304255: U5 spliceosomal RNA [K14279]
- 140304257: U5 spliceosomal RNA [K14279]
- 140304258: U5 spliceosomal RNA [K14279]
- 140304259: U5 spliceosomal RNA [K14279]
- 140304260: U5 spliceosomal RNA [K14279]
- 140304261: U5 spliceosomal RNA [K14279]
- 140304262: U5 spliceosomal RNA [K14279]
- 140304263: U5 spliceosomal RNA [K14279]
- 140306262: U5 spliceosomal RNA [K14279]
- 140306263: U5 spliceosomal RNA [K14279]
- 140306265: U5 spliceosomal RNA [K14279]
- 140306266: U5 spliceosomal RNA [K14279]
- 140306267: U5 spliceosomal RNA [K14279]
- 140306269: U5 spliceosomal RNA [K14279]
- 140306270: U5 spliceosomal RNA [K14279]
- 140306271: U5 spliceosomal RNA [K14279]
- 140306272: U5 spliceosomal RNA [K14279]
- 140306273: U5 spliceosomal RNA [K14279]
- 140306274: U5 spliceosomal RNA [K14279]
- 140306275: U5 spliceosomal RNA [K14279]
- 140306277: U5 spliceosomal RNA [K14279]
- 140306278: U5 spliceosomal RNA [K14279]
- 140306280: U5 spliceosomal RNA [K14279]
- 140306281: U5 spliceosomal RNA [K14279]
- 140306282: U5 spliceosomal RNA [K14279]
- 140306284: U5 spliceosomal RNA [K14279]
- 140306285: U5 spliceosomal RNA [K14279]
- 140306286: U5 spliceosomal RNA [K14279]
- 140306287: U5 spliceosomal RNA [K14279]
- 140306288: U5 spliceosomal RNA [K14279]
- 140306291: U5 spliceosomal RNA [K14279]
- 140306292: U5 spliceosomal RNA [K14279]
- 140306293: U5 spliceosomal RNA [K14279]
- 140306294: U5 spliceosomal RNA [K14279]
- 140306295: U5 spliceosomal RNA [K14279]
- 140306296: U5 spliceosomal RNA [K14279]
- 140306297: U5 spliceosomal RNA [K14279]
- 140306298: U5 spliceosomal RNA [K14279]
- 140306299: U5 spliceosomal RNA [K14279]
- 140306300: U5 spliceosomal RNA [K14279]
- 140306303: U5 spliceosomal RNA [K14279]
- 140306304: U5 spliceosomal RNA [K14279]
- 140306305: U5 spliceosomal RNA [K14279]
- 140306306: U5 spliceosomal RNA [K14279]
- 140306307: U5 spliceosomal RNA [K14279]
- 140306308: U5 spliceosomal RNA [K14279]
- 140306309: U5 spliceosomal RNA [K14279]
- 140306310: U5 spliceosomal RNA [K14279]
- 140306311: U5 spliceosomal RNA [K14279]
- 140306313: U5 spliceosomal RNA [K14279]
- 140306315: U5 spliceosomal RNA [K14279]
- 140306316: U5 spliceosomal RNA [K14279]
- 140306317: U5 spliceosomal RNA [K14279]
- 140306318: U5 spliceosomal RNA [K14279]
- 140306319: U5 spliceosomal RNA [K14279]
- 140306320: U5 spliceosomal RNA [K14279]
- 140306321: U5 spliceosomal RNA [K14279]
- 140306322: U5 spliceosomal RNA [K14279]
- 140306324: U5 spliceosomal RNA [K14279]
- 140306325: U5 spliceosomal RNA [K14279]
- 140306327: U5 spliceosomal RNA [K14279]
- 140306328: U5 spliceosomal RNA [K14279]
- 140306329: U5 spliceosomal RNA [K14279]
- 140306330: U5 spliceosomal RNA [K14279]
- 140306331: U5 spliceosomal RNA [K14279]
- 140306332: U5 spliceosomal RNA [K14279]
- 140306333: U5 spliceosomal RNA [K14279]
- 140306335: U5 spliceosomal RNA [K14279]
- 140306336: U5 spliceosomal RNA [K14279]
- 140306337: U5 spliceosomal RNA [K14279]
- 140306339: U5 spliceosomal RNA [K14279]
- 140306340: U5 spliceosomal RNA [K14279]
- 140306341: U5 spliceosomal RNA [K14279]
- 140306342: U5 spliceosomal RNA [K14279]
- 140306343: U5 spliceosomal RNA [K14279]
- 140306344: U5 spliceosomal RNA [K14279]
- 140306346: U5 spliceosomal RNA [K14279]
- 140306347: U5 spliceosomal RNA [K14279]
- 140306348: U5 spliceosomal RNA [K14279]
- 140306349: U5 spliceosomal RNA [K14279]
- 140306351: U5 spliceosomal RNA [K14279]
- 140306352: U5 spliceosomal RNA [K14279]
- 140306353: U5 spliceosomal RNA [K14279]
- 140306354: U5 spliceosomal RNA [K14279]
- 140306355: U5 spliceosomal RNA [K14279]
- 140306357: U5 spliceosomal RNA [K14279]
- 140306358: U5 spliceosomal RNA [K14279]
- 140306359: U5 spliceosomal RNA [K14279]
- 140306360: U5 spliceosomal RNA [K14279]
- 140306361: U5 spliceosomal RNA [K14279]
- 140306363: U5 spliceosomal RNA [K14279]
- 140306364: U5 spliceosomal RNA [K14279]
- 140306365: U5 spliceosomal RNA [K14279]
- 140306366: U5 spliceosomal RNA [K14279]
- 140306368: U5 spliceosomal RNA [K14279]
- 140306369: U5 spliceosomal RNA [K14279]
- 140306370: U5 spliceosomal RNA [K14279]
- 140306371: U5 spliceosomal RNA [K14279]
- 140306372: U5 spliceosomal RNA [K14279]
- 140306373: U5 spliceosomal RNA [K14279]
- 140306375: U5 spliceosomal RNA [K14279]
- 140306376: U5 spliceosomal RNA [K14279]
- 140306377: U5 spliceosomal RNA [K14279]
- 140306379: U5 spliceosomal RNA [K14279]
- 140306380: U5 spliceosomal RNA [K14279]
- 140306381: U5 spliceosomal RNA [K14279]
- 140306383: U5 spliceosomal RNA [K14279]
- 140306384: U5 spliceosomal RNA [K14279]
- 140306385: U5 spliceosomal RNA [K14279]
- 140307806: U5 spliceosomal RNA [K14279]
- 140307807: U5 spliceosomal RNA [K14279]
- 140307808: U5 spliceosomal RNA [K14279]
- 140307809: U5 spliceosomal RNA [K14279]
- 140307810: U5 spliceosomal RNA [K14279]
- 140307813: U5 spliceosomal RNA [K14279]
- 140307814: U5 spliceosomal RNA [K14279]
- 140307815: U5 spliceosomal RNA [K14279]
- 140307816: U5 spliceosomal RNA [K14279]
- 140307817: U5 spliceosomal RNA [K14279]
- 140307818: U5 spliceosomal RNA [K14279]
- 140307819: U5 spliceosomal RNA [K14279]
- 140307820: U5 spliceosomal RNA [K14279]
- 140307821: U5 spliceosomal RNA [K14279]
- 140307822: U5 spliceosomal RNA [K14279]
- 140307825: U5 spliceosomal RNA [K14279]
- 140307826: U5 spliceosomal RNA [K14279]
- 140308082: U5 spliceosomal RNA [K14279]
- 140308083: U5 spliceosomal RNA [K14279]
- 140308084: U5 spliceosomal RNA [K14279]
- 140308085: U5 spliceosomal RNA [K14279]
- 140308087: U5 spliceosomal RNA [K14279]
- 140308088: U5 spliceosomal RNA [K14279]
- 140308090: U5 spliceosomal RNA [K14279]
- 140308091: U5 spliceosomal RNA [K14279]
- 140308092: U5 spliceosomal RNA [K14279]
- 140308094: U5 spliceosomal RNA [K14279]
- 140308095: U5 spliceosomal RNA [K14279]
- 140308096: U5 spliceosomal RNA [K14279]
- 140308097: U5 spliceosomal RNA [K14279]
- 140308098: U5 spliceosomal RNA [K14279]
- 140308099: U5 spliceosomal RNA [K14279]
- 140308101: U5 spliceosomal RNA [K14279]
- 140308102: U5 spliceosomal RNA [K14279]
- 140308103: U5 spliceosomal RNA [K14279]
- 140308104: U5 spliceosomal RNA [K14279]
- 140308106: U5 spliceosomal RNA [K14279]
- 140308107: U5 spliceosomal RNA [K14279]
- 140308108: U5 spliceosomal RNA [K14279]
- 140308109: U5 spliceosomal RNA [K14279]
- 140308110: U5 spliceosomal RNA [K14279]
- 140308112: U5 spliceosomal RNA [K14279]
- 140308113: U5 spliceosomal RNA [K14279]
- 140308114: U5 spliceosomal RNA [K14279]
- 140308115: U5 spliceosomal RNA [K14279]
- 140308116: U5 spliceosomal RNA [K14279]
- 140308118: U5 spliceosomal RNA [K14279]
- 140308119: U5 spliceosomal RNA [K14279]
- 140308120: U5 spliceosomal RNA [K14279]
- 140308121: U5 spliceosomal RNA [K14279]
- 140308123: U5 spliceosomal RNA [K14279]
- 140308124: U5 spliceosomal RNA [K14279]
- 140308125: U5 spliceosomal RNA [K14279]
- 140308126: U5 spliceosomal RNA [K14279]
- 140308127: U5 spliceosomal RNA [K14279]
- 140308128: U5 spliceosomal RNA [K14279]
- 140308130: U5 spliceosomal RNA [K14279]
- 140308131: U5 spliceosomal RNA [K14279]
- 140308132: U5 spliceosomal RNA [K14279]
- 140308134: U5 spliceosomal RNA [K14279]
- 140308135: U5 spliceosomal RNA [K14279]
- 140308136: U5 spliceosomal RNA [K14279]
- 140308137: U5 spliceosomal RNA [K14279]
- 140308138: U5 spliceosomal RNA [K14279]
- 140308139: U5 spliceosomal RNA [K14279]
- 140308140: U5 spliceosomal RNA [K14279]
- 140308142: U5 spliceosomal RNA [K14279]
- 140308143: U5 spliceosomal RNA [K14279]
- 140308145: U5 spliceosomal RNA [K14279]
- 140308146: U5 spliceosomal RNA [K14279]
- 140308147: U5 spliceosomal RNA [K14279]
- 140308148: U5 spliceosomal RNA [K14279]
- 140308149: U5 spliceosomal RNA [K14279]
- 140308150: U5 spliceosomal RNA [K14279]
- 140308151: U5 spliceosomal RNA [K14279]
- 140308152: U5 spliceosomal RNA [K14279]
- 140308154: U5 spliceosomal RNA [K14279]
- 140308156: U5 spliceosomal RNA [K14279]
- 140308157: U5 spliceosomal RNA [K14279]
- 140308158: U5 spliceosomal RNA [K14279]
- 140308159: U5 spliceosomal RNA [K14279]
- 140308160: U5 spliceosomal RNA [K14279]
- 140308161: U5 spliceosomal RNA [K14279]
- 140308162: U5 spliceosomal RNA [K14279]
- 140308163: U5 spliceosomal RNA [K14279]
- 140308164: U5 spliceosomal RNA [K14279]
- 140308167: U5 spliceosomal RNA [K14279]
- 140308168: U5 spliceosomal RNA [K14279]
- 140308169: U5 spliceosomal RNA [K14279]
- 140308170: U5 spliceosomal RNA [K14279]
- 140308171: U5 spliceosomal RNA [K14279]
- 140308172: U5 spliceosomal RNA [K14279]
- 140308173: U5 spliceosomal RNA [K14279]
- 140308174: U5 spliceosomal RNA [K14279]
- 140308175: U5 spliceosomal RNA [K14279]
- 140308176: U5 spliceosomal RNA [K14279]
- 140308179: U5 spliceosomal RNA [K14279]
- 140308180: U5 spliceosomal RNA [K14279]
- 140308181: U5 spliceosomal RNA [K14279]
- 140308182: U5 spliceosomal RNA [K14279]
- 140308183: U5 spliceosomal RNA [K14279]
- 140308184: U5 spliceosomal RNA [K14279]
- 140308185: U5 spliceosomal RNA [K14279]
- 140308186: U5 spliceosomal RNA [K14279]
- 140308187: U5 spliceosomal RNA [K14279]
- 140308190: U5 spliceosomal RNA [K14279]
- 140308192: U5 spliceosomal RNA [K14279]
- 140308193: U5 spliceosomal RNA [K14279]
- 140308194: U5 spliceosomal RNA [K14279]
- 140308195: U5 spliceosomal RNA [K14279]
- 140308196: U5 spliceosomal RNA [K14279]
- 140308197: U5 spliceosomal RNA [K14279]
- 140308198: U5 spliceosomal RNA [K14279]
- 140308199: U5 spliceosomal RNA [K14279]
- 140308201: U5 spliceosomal RNA [K14279]
- 140308202: U5 spliceosomal RNA [K14279]
- 140308204: U5 spliceosomal RNA [K14279]
- 140308205: U5 spliceosomal RNA [K14279]
- 140308206: U5 spliceosomal RNA [K14279]
- 140308207: U5 spliceosomal RNA [K14279]
- 140308208: U5 spliceosomal RNA [K14279]
- 140308210: U5 spliceosomal RNA [K14279]
- 140308212: U5 spliceosomal RNA [K14279]
- 140308213: U5 spliceosomal RNA [K14279]
- 140308214: U5 spliceosomal RNA [K14279]
- 140308215: U5 spliceosomal RNA [K14279]
- 140308217: U5 spliceosomal RNA [K14279]
- 140308218: U5 spliceosomal RNA [K14279]
- 140308219: U5 spliceosomal RNA [K14279]
- 140308220: U5 spliceosomal RNA [K14279]
- 140308221: U5 spliceosomal RNA [K14279]
- 140308223: U5 spliceosomal RNA [K14279]
- 140308224: U5 spliceosomal RNA [K14279]
- 140308225: U5 spliceosomal RNA [K14279]
- 140308226: U5 spliceosomal RNA [K14279]
- 140308227: U5 spliceosomal RNA [K14279]
- 140308229: U5 spliceosomal RNA [K14279]
- 140308230: U5 spliceosomal RNA [K14279]
- 140308231: U5 spliceosomal RNA [K14279]
- 140308232: U5 spliceosomal RNA [K14279]
- 140308234: U5 spliceosomal RNA [K14279]
- 140308235: U5 spliceosomal RNA [K14279]
- 140308236: U5 spliceosomal RNA [K14279]
- 140308237: U5 spliceosomal RNA [K14279]
- 140308238: U5 spliceosomal RNA [K14279]
- 140308239: U5 spliceosomal RNA [K14279]
- 140308241: U5 spliceosomal RNA [K14279]
- 140308242: U5 spliceosomal RNA [K14279]
- 140308243: U5 spliceosomal RNA [K14279]
- 140308245: U5 spliceosomal RNA [K14279]
- 140308246: U5 spliceosomal RNA [K14279]
- 140308247: U5 spliceosomal RNA [K14279]
- 140308248: U5 spliceosomal RNA [K14279]
- 140308249: U5 spliceosomal RNA [K14279]
- 140308250: U5 spliceosomal RNA [K14279]
- 140308251: U5 spliceosomal RNA [K14279]
- 140308253: U5 spliceosomal RNA [K14279]
- 140308254: U5 spliceosomal RNA [K14279]
- 140308256: U5 spliceosomal RNA [K14279]
- 140308257: U5 spliceosomal RNA [K14279]
- 140308258: U5 spliceosomal RNA [K14279]
- 140308259: U5 spliceosomal RNA [K14279]
- 140308260: U5 spliceosomal RNA [K14279]
- 140308261: U5 spliceosomal RNA [K14279]
- 140308262: U5 spliceosomal RNA [K14279]
- 140308263: U5 spliceosomal RNA [K14279]
- 140308265: U5 spliceosomal RNA [K14279]
- 140308267: U5 spliceosomal RNA [K14279]
- 140308268: U5 spliceosomal RNA [K14279]
- 140308269: U5 spliceosomal RNA [K14279]
- 140308270: U5 spliceosomal RNA [K14279]
- 140308271: U5 spliceosomal RNA [K14279]
- 140308272: U5 spliceosomal RNA [K14279]
- 140308273: U5 spliceosomal RNA [K14279]
- 140308274: U5 spliceosomal RNA [K14279]
- 140308275: U5 spliceosomal RNA [K14279]
- 140308278: U5 spliceosomal RNA [K14279]
- 140308279: U5 spliceosomal RNA [K14279]
- 140308280: U5 spliceosomal RNA [K14279]
- 140308281: U5 spliceosomal RNA [K14279]
- 140308282: U5 spliceosomal RNA [K14279]
- 140308283: U5 spliceosomal RNA [K14279]
- 140308284: U5 spliceosomal RNA [K14279]
- 140308285: U5 spliceosomal RNA [K14279]
- 140308286: U5 spliceosomal RNA [K14279]
- 140308287: U5 spliceosomal RNA [K14279]
- 140308290: U5 spliceosomal RNA [K14279]
- 140308291: U5 spliceosomal RNA [K14279]
- 140308292: U5 spliceosomal RNA [K14279]
- 140308293: U5 spliceosomal RNA [K14279]
- 140308294: U5 spliceosomal RNA [K14279]
- 140308295: U5 spliceosomal RNA [K14279]
- 140308296: U5 spliceosomal RNA [K14279]
- 140308297: U5 spliceosomal RNA [K14279]
- 140308298: U5 spliceosomal RNA [K14279]
- 140308300: U5 spliceosomal RNA [K14279]
- 140308302: U5 spliceosomal RNA [K14279]
- 140308303: U5 spliceosomal RNA [K14279]
- 140308304: U5 spliceosomal RNA [K14279]
- 140308305: U5 spliceosomal RNA [K14279]
- 140308306: U5 spliceosomal RNA [K14279]
- 140308307: U5 spliceosomal RNA [K14279]
- 140308308: U5 spliceosomal RNA [K14279]
- 140308309: U5 spliceosomal RNA [K14279]
- 140308311: U5 spliceosomal RNA [K14279]
- 140308312: U5 spliceosomal RNA [K14279]
- 140308314: U5 spliceosomal RNA [K14279]
- 140308315: U5 spliceosomal RNA [K14279]
- 140308316: U5 spliceosomal RNA [K14279]
- 140308317: U5 spliceosomal RNA [K14279]
- 140308318: U5 spliceosomal RNA [K14279]
- 140308319: U5 spliceosomal RNA [K14279]
- 140308320: U5 spliceosomal RNA [K14279]
- 140308322: U5 spliceosomal RNA [K14279]
- 140308323: U5 spliceosomal RNA [K14279]
- 140308324: U5 spliceosomal RNA [K14279]
- 140308326: U5 spliceosomal RNA [K14279]
- 140308327: U5 spliceosomal RNA [K14279]
- 140308328: U5 spliceosomal RNA [K14279]
- 140308329: U5 spliceosomal RNA [K14279]
- 140308330: U5 spliceosomal RNA [K14279]
- 140308333: U5 spliceosomal RNA [K14279]
- 140308334: U5 spliceosomal RNA [K14279]
- 140308335: U5 spliceosomal RNA [K14279]
- 140308336: U5 spliceosomal RNA [K14279]
- 140308337: U5 spliceosomal RNA [K14279]
- 140308339: U5 spliceosomal RNA [K14279]
- 140308340: U5 spliceosomal RNA [K14279]
- 140308341: U5 spliceosomal RNA [K14279]
- 140308342: U5 spliceosomal RNA [K14279]
- 140308344: U5 spliceosomal RNA [K14279]
- 140308345: U5 spliceosomal RNA [K14279]
- 140308346: U5 spliceosomal RNA [K14279]
- 140308347: U5 spliceosomal RNA [K14279]
- 140308348: U5 spliceosomal RNA [K14279]
- 140308349: U5 spliceosomal RNA [K14279]
- 140308351: U5 spliceosomal RNA [K14279]
- 140308352: U5 spliceosomal RNA [K14279]
- 140308353: U5 spliceosomal RNA [K14279]
- 140308356: U5 spliceosomal RNA [K14279]
- 140308357: U5 spliceosomal RNA [K14279]
- 140308358: U5 spliceosomal RNA [K14279]
- 140308359: U5 spliceosomal RNA [K14279]
- 140308360: U5 spliceosomal RNA [K14279]
- 140308361: U5 spliceosomal RNA [K14279]
- 140308362: U5 spliceosomal RNA [K14279]
- 140308364: U5 spliceosomal RNA [K14279]
- 140308365: U5 spliceosomal RNA [K14279]
- 140308367: U5 spliceosomal RNA [K14279]
- 140308368: U5 spliceosomal RNA [K14279]
- 140308369: U5 spliceosomal RNA [K14279]
- 140308370: U5 spliceosomal RNA [K14279]
- 140308371: U5 spliceosomal RNA [K14279]
- 140308372: U5 spliceosomal RNA [K14279]
- 140308373: U5 spliceosomal RNA [K14279]
- 140308374: U5 spliceosomal RNA [K14279]
- 140308376: U5 spliceosomal RNA [K14279]
- 140308378: U5 spliceosomal RNA [K14279]
- 140308379: U5 spliceosomal RNA [K14279]
- 140308380: U5 spliceosomal RNA [K14279]
- 140308381: U5 spliceosomal RNA [K14279]
- 140308382: U5 spliceosomal RNA [K14279]
- 140308383: U5 spliceosomal RNA [K14279]
- 140308384: U5 spliceosomal RNA [K14279]
- 140308385: U5 spliceosomal RNA [K14279]
- 140308386: U5 spliceosomal RNA [K14279]
- 140308389: U5 spliceosomal RNA [K14279]
- 140308390: U5 spliceosomal RNA [K14279]
- 140308391: U5 spliceosomal RNA [K14279]
- 140308392: U5 spliceosomal RNA [K14279]
- 140308393: U5 spliceosomal RNA [K14279]
- 140310486: U5 spliceosomal RNA [K14279]
- 140310487: U5 spliceosomal RNA [K14279]
- 140310488: U5 spliceosomal RNA [K14279]
- 140310489: U5 spliceosomal RNA [K14279]
- 140310490: U5 spliceosomal RNA [K14279]
- 140310491: U5 spliceosomal RNA [K14279]
- 140310492: U5 spliceosomal RNA [K14279]
- 140310494: U5 spliceosomal RNA [K14279]
- 140310496: U5 spliceosomal RNA [K14279]
- 140310497: U5 spliceosomal RNA [K14279]
- 140310498: U5 spliceosomal RNA [K14279]
- 140310499: U5 spliceosomal RNA [K14279]
- 140310500: U5 spliceosomal RNA [K14279]
- 140310501: U5 spliceosomal RNA [K14279]
- 140310502: U5 spliceosomal RNA [K14279]
- 140310503: U5 spliceosomal RNA [K14279]
- 140310504: U5 spliceosomal RNA [K14279]
- 140310507: U5 spliceosomal RNA [K14279]
- 140310508: U5 spliceosomal RNA [K14279]
- 140310509: U5 spliceosomal RNA [K14279]
- 140310510: U5 spliceosomal RNA [K14279]
- 140310511: U5 spliceosomal RNA [K14279]
- 140310512: U5 spliceosomal RNA [K14279]
- 140310513: U5 spliceosomal RNA [K14279]
- 140310514: U5 spliceosomal RNA [K14279]
- 140310515: U5 spliceosomal RNA [K14279]
- 140310516: U5 spliceosomal RNA [K14279]
- 140310519: U5 spliceosomal RNA [K14279]
- 140310520: U5 spliceosomal RNA [K14279]
- 140310521: U5 spliceosomal RNA [K14279]
- 140310522: U5 spliceosomal RNA [K14279]
- 140310523: U5 spliceosomal RNA [K14279]
- 140310524: U5 spliceosomal RNA [K14279]
- 140310525: U5 spliceosomal RNA [K14279]
- 140310526: U5 spliceosomal RNA [K14279]
- 140310527: U5 spliceosomal RNA [K14279]
- 140310529: U5 spliceosomal RNA [K14279]
- 140310531: U5 spliceosomal RNA [K14279]
- 140310532: U5 spliceosomal RNA [K14279]
- 140310533: U5 spliceosomal RNA [K14279]
- 140310534: U5 spliceosomal RNA [K14279]
- 140310535: U5 spliceosomal RNA [K14279]
- 140310536: U5 spliceosomal RNA [K14279]
- 140310537: U5 spliceosomal RNA [K14279]
- 140310538: U5 spliceosomal RNA [K14279]
- 140310540: U5 spliceosomal RNA [K14279]
- 140310541: U5 spliceosomal RNA [K14279]
- 140310543: U5 spliceosomal RNA [K14279]
- 140310544: U5 spliceosomal RNA [K14279]
- 140310545: U5 spliceosomal RNA [K14279]
- 140310546: U5 spliceosomal RNA [K14279]
- 140310547: U5 spliceosomal RNA [K14279]
- 140310548: U5 spliceosomal RNA [K14279]
- 140310549: U5 spliceosomal RNA [K14279]
- 140310551: U5 spliceosomal RNA [K14279]
- 140310552: U5 spliceosomal RNA [K14279]
- 140310553: U5 spliceosomal RNA [K14279]
- 140310555: U5 spliceosomal RNA [K14279]
- 140310556: U5 spliceosomal RNA [K14279]
- 140310557: U5 spliceosomal RNA [K14279]
- 140310558: U5 spliceosomal RNA [K14279]
- 140310559: U5 spliceosomal RNA [K14279]
- 140310560: U5 spliceosomal RNA [K14279]
- 140310562: U5 spliceosomal RNA [K14279]
- 140310563: U5 spliceosomal RNA [K14279]
- 140310564: U5 spliceosomal RNA [K14279]
- 140310565: U5 spliceosomal RNA [K14279]
- 140310567: U5 spliceosomal RNA [K14279]
- 140310568: U5 spliceosomal RNA [K14279]
- 140310569: U5 spliceosomal RNA [K14279]
- 140310570: U5 spliceosomal RNA [K14279]
- 140310571: U5 spliceosomal RNA [K14279]
- 140310573: U5 spliceosomal RNA [K14279]
- 140310574: U5 spliceosomal RNA [K14279]
- 140310575: U5 spliceosomal RNA [K14279]
- 140310576: U5 spliceosomal RNA [K14279]
- 140310577: U5 spliceosomal RNA [K14279]
- 140310579: U5 spliceosomal RNA [K14279]
- 140310580: U5 spliceosomal RNA [K14279]
- 140310581: U5 spliceosomal RNA [K14279]
- 140310582: U5 spliceosomal RNA [K14279]
- 140310584: U5 spliceosomal RNA [K14279]
- 140310585: U5 spliceosomal RNA [K14279]
- 140310586: U5 spliceosomal RNA [K14279]
- 140310587: U5 spliceosomal RNA [K14279]
- 140310588: U5 spliceosomal RNA [K14279]
- 140310589: U5 spliceosomal RNA [K14279]
- 140310591: U5 spliceosomal RNA [K14279]
- 140310592: U5 spliceosomal RNA [K14279]
- 140310593: U5 spliceosomal RNA [K14279]
- 140310595: U5 spliceosomal RNA [K14279]
- 140310596: U5 spliceosomal RNA [K14279]
- 140310598: U5 spliceosomal RNA [K14279]
- 140310599: U5 spliceosomal RNA [K14279]
- 140310600: U5 spliceosomal RNA [K14279]
- 140310601: U5 spliceosomal RNA [K14279]
- 140310602: U5 spliceosomal RNA [K14279]
- 140310604: U5 spliceosomal RNA [K14279]
- 140310606: U5 spliceosomal RNA [K14279]
- 140310607: U5 spliceosomal RNA [K14279]
- 140310608: U5 spliceosomal RNA [K14279]
- 140310609: U5 spliceosomal RNA [K14279]
- 140310610: U5 spliceosomal RNA [K14279]
- 140310611: U5 spliceosomal RNA [K14279]
- 140310612: U5 spliceosomal RNA [K14279]
- 140310613: U5 spliceosomal RNA [K14279]
- 140310614: U5 spliceosomal RNA [K14279]
- 140310617: U5 spliceosomal RNA [K14279]
- 140310618: U5 spliceosomal RNA [K14279]
- 140310619: U5 spliceosomal RNA [K14279]
- 140310620: U5 spliceosomal RNA [K14279]
- 140310621: U5 spliceosomal RNA [K14279]
- 140310622: U5 spliceosomal RNA [K14279]
- 140310623: U5 spliceosomal RNA [K14279]
- 140310624: U5 spliceosomal RNA [K14279]
- 140310625: U5 spliceosomal RNA [K14279]
- 140310626: U5 spliceosomal RNA [K14279]
- 140310629: U5 spliceosomal RNA [K14279]
- 140310630: U5 spliceosomal RNA [K14279]
- 140310631: U5 spliceosomal RNA [K14279]
- 140310632: U5 spliceosomal RNA [K14279]
- 140310633: U5 spliceosomal RNA [K14279]
- 140310634: U5 spliceosomal RNA [K14279]
- 140310635: U5 spliceosomal RNA [K14279]
- 140310636: U5 spliceosomal RNA [K14279]
- 140310637: U5 spliceosomal RNA [K14279]
- 140310639: U5 spliceosomal RNA [K14279]
- 140310641: U5 spliceosomal RNA [K14279]
- 140310642: U5 spliceosomal RNA [K14279]
- 140310643: U5 spliceosomal RNA [K14279]
- 140310644: U5 spliceosomal RNA [K14279]
- 140310645: U5 spliceosomal RNA [K14279]
- 140310646: U5 spliceosomal RNA [K14279]
- 140310647: U5 spliceosomal RNA [K14279]
- 140310648: U5 spliceosomal RNA [K14279]
- 140310650: U5 spliceosomal RNA [K14279]
- 140310651: U5 spliceosomal RNA [K14279]
- 140310653: U5 spliceosomal RNA [K14279]
- 140310654: U5 spliceosomal RNA [K14279]
- 140310655: U5 spliceosomal RNA [K14279]
- 140310656: U5 spliceosomal RNA [K14279]
- 140310657: U5 spliceosomal RNA [K14279]
- 140310658: U5 spliceosomal RNA [K14279]
- 140310659: U5 spliceosomal RNA [K14279]
- 140310661: U5 spliceosomal RNA [K14279]
- 140310662: U5 spliceosomal RNA [K14279]
- 140310663: U5 spliceosomal RNA [K14279]
- 140310665: U5 spliceosomal RNA [K14279]
- 140310666: U5 spliceosomal RNA [K14279]
- 140310667: U5 spliceosomal RNA [K14279]
- 140310668: U5 spliceosomal RNA [K14279]
- 140310669: U5 spliceosomal RNA [K14279]
- 140310670: U5 spliceosomal RNA [K14279]
- 140310672: U5 spliceosomal RNA [K14279]
- 140310673: U5 spliceosomal RNA [K14279]
- 140310674: U5 spliceosomal RNA [K14279]
- 140310675: U5 spliceosomal RNA [K14279]
- 140310677: U5 spliceosomal RNA [K14279]
- 140310678: U5 spliceosomal RNA [K14279]
- 140310679: U5 spliceosomal RNA [K14279]
- 140310680: U5 spliceosomal RNA [K14279]
- 140310681: U5 spliceosomal RNA [K14279]
- 140310683: U5 spliceosomal RNA [K14279]
- 140310684: U5 spliceosomal RNA [K14279]
- 140310685: U5 spliceosomal RNA [K14279]
- 140310686: U5 spliceosomal RNA [K14279]
- 140310687: U5 spliceosomal RNA [K14279]
- 140310689: U5 spliceosomal RNA [K14279]
- 140310690: U5 spliceosomal RNA [K14279]
- 140310691: U5 spliceosomal RNA [K14279]
- 140310692: U5 spliceosomal RNA [K14279]
- 140310694: U5 spliceosomal RNA [K14279]
- 140310695: U5 spliceosomal RNA [K14279]
- 140310696: U5 spliceosomal RNA [K14279]
- 140310697: U5 spliceosomal RNA [K14279]
- 140310698: U5 spliceosomal RNA [K14279]
- 140310699: U5 spliceosomal RNA [K14279]
- 140310701: U5 spliceosomal RNA [K14279]
- 140310702: U5 spliceosomal RNA [K14279]
- 140310703: U5 spliceosomal RNA [K14279]
- 140310705: U5 spliceosomal RNA [K14279]
- 140310706: U5 spliceosomal RNA [K14279]
- 140310707: U5 spliceosomal RNA [K14279]
- 140310708: U5 spliceosomal RNA [K14279]
- 140310709: U5 spliceosomal RNA [K14279]
- 140310710: U5 spliceosomal RNA [K14279]
- 140310711: U5 spliceosomal RNA [K14279]
- 140310713: U5 spliceosomal RNA [K14279]
- 140310714: U5 spliceosomal RNA [K14279]
- 140310716: U5 spliceosomal RNA [K14279]
- 140310717: U5 spliceosomal RNA [K14279]
- 140310718: U5 spliceosomal RNA [K14279]
- 140310720: U5 spliceosomal RNA [K14279]
- 140310721: U5 spliceosomal RNA [K14279]
- 140310722: U5 spliceosomal RNA [K14279]
- 140310723: U5 spliceosomal RNA [K14279]
- 140310724: U5 spliceosomal RNA [K14279]
- 140310727: U5 spliceosomal RNA [K14279]
- 140310728: U5 spliceosomal RNA [K14279]
- 140310729: U5 spliceosomal RNA [K14279]
- 140310730: U5 spliceosomal RNA [K14279]
- 140310731: U5 spliceosomal RNA [K14279]
- 140310732: U5 spliceosomal RNA [K14279]
- 140310733: U5 spliceosomal RNA [K14279]
- 140310734: U5 spliceosomal RNA [K14279]
- 140310735: U5 spliceosomal RNA [K14279]
- 140310736: U5 spliceosomal RNA [K14279]
- 140310739: U5 spliceosomal RNA [K14279]
- 140310740: U5 spliceosomal RNA [K14279]
- 140310741: U5 spliceosomal RNA [K14279]
- 140310742: U5 spliceosomal RNA [K14279]
- 140310743: U5 spliceosomal RNA [K14279]
- 140310744: U5 spliceosomal RNA [K14279]
- 140310745: U5 spliceosomal RNA [K14279]
- 140310746: U5 spliceosomal RNA [K14279]
- 140310747: U5 spliceosomal RNA [K14279]
- 140310749: U5 spliceosomal RNA [K14279]
- 140310751: U5 spliceosomal RNA [K14279]
- 140310752: U5 spliceosomal RNA [K14279]
- 140310753: U5 spliceosomal RNA [K14279]

The pathway described above: Spliceosome - Leuresthes tenuis (California grunion)
KEGG pathway ltu03040
